S-adenosyl-L-methionine biosynthesis in Haloferax mediterranei ATCC 33500

Class: Amino-acid biosynthesis. Proteins placed by automatic annotation (unreviewed entries).

Sub-pathway: S-adenosyl-L-methionine from L-methionine
Step 1 of 1: methionine adenosyltransferase (EC 2.5.1.6). Genes: mat (C439_01787, I3R5D5)
  L-methionine + ATP + H2O = S-adenosyl-L-methionine + phosphate + diphosphate [RHEA:21080]
